Hydrogen sulfide biosynthesis in Rosellinia necatrix

Class: Sulfur metabolism. Proteins placed by automatic annotation (unreviewed entries).

Sub-pathway: sulfite from sulfate
Step 1 of 3: sulfate adenylyltransferase (EC 2.7.7.4); adenylyl-sulfate kinase (EC 2.7.1.25). Genes: MET3 (A0A1W2TNH7)
  sulfate + ATP + H(+) = adenosine 5'-phosphosulfate + diphosphate [RHEA:18133]
  adenosine 5'-phosphosulfate + ATP = 3'-phosphoadenylyl sulfate + ADP + H(+) [RHEA:24152]
Step 2 of 3: adenylyl-sulfate kinase (EC 2.7.1.25). Genes: SAMD00023353_0100840 (A0A1S7UHC1)
  adenosine 5'-phosphosulfate + ATP = 3'-phosphoadenylyl sulfate + ADP + H(+) [RHEA:24152]
